Lactococcus lactis 1064-C11: enzymatic reactions outside pathways, EC 7.1

Source: Lactococcus_lactis_1064_C11_PGDB

Reactions:
- menaquinone-9 + 5 H+ [in] + NADH [in] => 4 H+ [out] + menaquinol-9 + NAD+ [in] (EC 7.1.1.2; RXN-21415)
   enzyme: NADH oxidase, encoded by nox (PPHIGDPK_01829), noxE (PPHIGDPK_00949)
   enzyme: NADH dehydrogenase, encoded by ahpF (PPHIGDPK_00998)
- 2 menaquinol + 4 H+ [in] + dioxygen [in] => 2 menaquinone + 4 H+ [out] + 2 H2O [in] (EC 7.1.1.7; RXN-20993)
   enzyme: Cytochrome bd-I ubiquinol oxidase subunit 2, encoded by cydB (PPHIGDPK_02093)
- 2 electron-transfer quinol + 4 H+ [in] + dioxygen [in] => 2 electron-transfer quinone + 4 H+ [out] + 2 H2O [in] (EC 7.1.1.7; RXN-20992)
   enzyme: Cytochrome bd-I ubiquinol oxidase subunit 2, encoded by cydB (PPHIGDPK_02093)
   enzyme: Cytochrome bd ubiquinol oxidase subunit 1, encoded by cydA (PPHIGDPK_02094)
- 2 menaquinol-9 + 4 H+ [in] + dioxygen [in] => 2 menaquinone-9 + 4 H+ [out] + 2 H2O [in] (EC 7.1.1.7; RXN-21392)
   enzyme: Cytochrome bd-I ubiquinol oxidase subunit 2, encoded by cydB (PPHIGDPK_02093)
